Sphingolipid metabolism - Butyricimonas virosa
KEGG pathway bvir00600
Organism: Butyricimonas virosa (Prokaryotes > Bacteria > Bacteroidota > Butyricimonas)
Genes are placed on KEGG's reference pathway by orthology. The organism may not use every step.
Class: Metabolism > Lipid metabolism

Reactions
  3-Dehydrosphinganine => Oxidized ceramide. 3-Dehydrosphinganine + Acyl-CoA <=> Oxidized ceramide + CoA (R13552, EC 2.3.1.-). Catalysed by bacterial ceramide synthase: I6J59_07465.
  Lactosylceramide => Glucosylceramide. Lactosylceramide + H2O <=> Glucosylceramide + D-Galactose (R03355, EC 3.2.1.23). Catalysed by beta-galactosidase: I6J59_03225.
  Gangliotriaosylceramide-II3 sulfate => Lactosylceramide sulfate. Gangliotriaosylceramide-II3 sulfate + H2O <=> Lactosylceramide sulfate + N-Acetyl-D-galactosamine (R12963, EC 3.2.1.52). Catalysed by hexosaminidase: I6J59_08415, I6J59_14145.
  Globoside => alpha-D-Galactosyl-(1->4)-beta-D-galactosyl-(1->4)-beta-D-glucosyl-(1<->1)-ceramide. alpha-D-Galactosyl-(1->4)-beta-D-galactosyl-(1->4)-beta-D-glucosyl-(1<->1)-ceramide + N-Acetyl-D-galactosamine <=> Globoside + H2O (R04184, EC 3.2.1.52). Catalysed by hexosaminidase: I6J59_08415, I6J59_14145.
  N-Acetyl-D-galactosaminyl-(N-acetylneuraminyl)-D-galactosyl-D-glucosylceramide => GM3. N-Acetyl-D-galactosaminyl-(N-acetylneuraminyl)-D-galactosyl-D-glucosylceramide + H2O <=> GM3 + N-Acetyl-D-galactosamine (R04586, EC 3.2.1.52). Catalysed by hexosaminidase: I6J59_08415, I6J59_14145.
  GA2 => Lactosylceramide. GA2 + H2O <=> Lactosylceramide + N-Acetyl-D-galactosamine (R03492, EC 3.2.1.52). Catalysed by hexosaminidase: I6J59_08415, I6J59_14145.
